Cell cycle organisation > cell cycle control > cyclin-dependent regulation > cyclin activities > cyclin (CYCP)
Marchantia polymorpha, MapMan bin assignment (PLAZA 5.0)

Identifier: 13.1.1.1.7
Parent bin: Cell cycle organisation > cell cycle control > cyclin-dependent regulation > cyclin activities

Genes assigned to this bin (2):
- Mapoly0100s0039
- Mapoly0199s0006
